Organism: Paraburkholderia panacisoli. Proteins placed by automatic annotation (unreviewed entries).

Sub-pathway: L-methionine from S-methyl-5-thio-alpha-D-ribose 1-phosphate
Step 1 of 6: S-methyl-5-thioribose-1-phosphate isomerase (EC 5.3.1.23). Genes: mtnA (FVF58_44475, A0A5B0G8Z8)
  5-(methylsulfanyl)-alpha-D-ribose 1-phosphate = 5-(methylsulfanyl)-D-ribulose 1-phosphate [RHEA:19989]
  5-deoxy-alpha-D-ribose 1-phosphate = 5-deoxy-D-ribulose 1-phosphate [RHEA:61296]

Not placed at a step:
Other members. Genes: FVF58_00260 (A0A5B0HLW2)

Pathway: L-methionine biosynthesis via salvage pathway (amino-acid biosynthesis) in Paraburkholderia panacisoli.
